Organism: Secale cereale. Proteins placed by automatic annotation (unreviewed entries).

Member: cytochrome-c oxidase (EC 7.1.1.9). Genes: cox1 (Q4GWZ7)
  4 Fe(II)-[cytochrome c] + O2 + 8 H(+)(in) = 4 Fe(III)-[cytochrome c] + 2 H2O + 4 H(+)(out) [RHEA:11436]

Pathway: oxidative phosphorylation (energy metabolism) in Secale cereale.
